# Sulfur metabolism - Alkaliphilus metalliredigens
KEGG pathway amt00920
Organism: Alkaliphilus metalliredigens (Prokaryotes > Bacteria > Clostridia > Alkaliphilus)
Projected from a reference pathway through KEGG orthologs, so not all of it need apply to this organism.
Class: Metabolism > Energy metabolism

Cysteine biosynthesis, serine => cysteine (module M00021, complete in this genome):
1) L-Serine => O-Acetyl-L-serine. L-Serine + Acetyl-CoA <=> O-Acetyl-L-serine + CoA (R00586, EC 2.3.1.30). Catalysed by serine O-acetyltransferase: Amet_4502.
2) O-Acetyl-L-serine + Hydrogen sulfide => L-Cysteine. O-Acetyl-L-serine + Hydrogen sulfide <=> L-Cysteine + Acetate (R00897, EC 2.5.1.47). Catalysed by cysteine synthase: Amet_0056, Amet_2233, Amet_4112.

Assimilatory sulfate reduction, sulfate => H2S (module M00176, partly present):
1) Sulfate <=> Adenylyl sulfate. ATP + Sulfate <=> Diphosphate + Adenylyl sulfate (R00529, EC 2.7.7.4). Catalysed by bifunctional enzyme CysN/CysC: Amet_3492; sulfate adenylyltransferase subunit 2: Amet_3493.
2) Adenylyl sulfate => 3'-Phosphoadenylyl sulfate. ATP + Adenylyl sulfate <=> ADP + 3'-Phosphoadenylyl sulfate (R00509, EC 2.7.1.25). Catalysed by adenylylsulfate kinase: Amet_3496; bifunctional enzyme CysN/CysC: Amet_3492.
3) 3'-Phosphoadenylyl sulfate => Sulfite. Reaction R02021. No gene is listed for this step.
4) Sulfite <=> Hydrogen sulfide. Hydrogen sulfide + 6 Oxidized ferredoxin + 3 H2O <=> Sulfite + 6 Reduced ferredoxin + 6 H+ (R00859, EC 1.8.7.1). Catalysed by sulfite reductase (ferredoxin): Amet_3499.

Further reactions:
- Adenylyl sulfate <=> Sulfite. AMP + Sulfite + FAD <=> Adenylyl sulfate + FADH2 (R08553, EC 1.8.99.2). Catalysed by adenylylsulfate reductase, subunit A: Amet_3495; adenylylsulfate reductase, subunit B: Amet_3494.
- 3'-Phosphoadenylyl sulfate => Adenylyl sulfate. 3'-Phosphoadenylyl sulfate + H2O <=> Adenylyl sulfate + Orthophosphate (R00508, EC 3.1.3.7). Catalysed by bifunctional oligoribonuclease and PAP phosphatase NrnA: Amet_2671.
- O-Succinyl-L-homoserine + Hydrogen sulfide => Succinate + L-Homocysteine. O-Succinyl-L-homoserine + Hydrogen sulfide <=> L-Homocysteine + Succinate (R01288, EC 2.5.1.48). Catalysed by cystathionine gamma-synthase: Amet_3707.
- Thiosulfate => Sulfite. Thiosulfate + Cyanide ion <=> Sulfite + Thiocyanate (R01931, EC 2.8.1.1). Catalysed by thiosulfate sulfurtransferase: Amet_3235.
- L-Homoserine => O-Succinyl-L-homoserine. Succinyl-CoA + L-Homoserine <=> CoA + O-Succinyl-L-homoserine (R01777, EC 2.3.1.46). Catalysed by homoserine O-succinyltransferase/O-acetyltransferase: Amet_3708.

Modules complete in this genome:
- Cysteine biosynthesis, serine => cysteine (M00021)
